Organism: Polymorphobacter megasporae PAMC 29362, genome GCF_018982885.2 (Alphaproteobacteria); 11 of 18 orthologous groups of one pathway present.

- Glk, Glucokinase (COG0837; EC 2.7.1.2): KTC28_RS04475 (WP_216710083.1, 332 aa), KTC28_RS06075 (WP_216709467.1, 323 aa)
- Pgi, Glucose-6-phosphate isomerase (COG0166; EC 5.3.1.9): KTC28_RS01900 (WP_216711319.1, 934 aa), KTC28_RS12890 (WP_216707565.1, 518 aa), KTC28_RS19835 (WP_216711156.1, 537 aa), KTC28_RS20370 (WP_216710860.1, 537 aa)
- RbsK, 6-phosphofructokinase, ribokinase family (COG0524; EC 2.7.1.11): KTC28_RS05755 (WP_216709523.1, 330 aa), KTC28_RS11795 (WP_255601967.1, 319 aa)
- Fba1, Fructose bisphosphate aldolase, class I (COG3588; EC 4.1.2.13): KTC28_RS01865 (WP_223132273.1, 338 aa), KTC28_RS19850 (WP_216711154.1, 344 aa), KTC28_RS20385 (WP_226895895.1, 344 aa)
- FbaB, Fructose bisphosphate aldolase, class IA (COG1830; EC 4.1.2.13): KTC28_RS12590 (WP_216707513.1, 302 aa)
- TpiA, Triosephosphate isomerase (COG0149; EC 5.3.1.1): KTC28_RS01870 (WP_216711325.1, 258 aa), KTC28_RS12820 (WP_216707553.1, 249 aa), KTC28_RS19870 (WP_255602605.1, 244 aa), KTC28_RS20420 (WP_216711458.1, 247 aa)
- GapA, Glyceraldehyde-3-phosphate dehydrogenase (COG0057; EC 1.2.1.12): KTC28_RS12575 (WP_216707511.1, 337 aa)
- Pgk, 3-phosphoglycerate kinase (COG0126; EC 2.7.2.3): KTC28_RS12580 (WP_216708127.1, 397 aa)
- GpmA, Phosphoglycerate mutase, BPG-dependent (COG0588; EC 5.4.2.11): KTC28_RS05980 (WP_216709485.1, 228 aa)
- Eno, Enolase (COG0148; EC 4.2.1.11): KTC28_RS14005 (WP_216707753.1, 424 aa)
- PykF, Pyruvate kinase (COG0469; EC 2.7.1.40): KTC28_RS08125 (WP_216708434.1, 480 aa)
Not found in this genome: Hxk (COG5026), OxdD (COG2140), PfkA (COG0205), Pfk2 (COG4809), Fba (COG0191), GpmI (COG0696), ApgM (COG3635)

Pathway or system: Glycolysis.
